Disease: Nerve Injuries
Species: Mus musculus
Database: Rat Genome Database disease ontology annotations
Description: Dysfunction of a nerve causally related to a traumatic injury.
Identifier: DOID:9003740
Synonyms: nerve injury
Parent terms: is a nervous system disease; is a Wounds and Injuries
Child terms with annotated genes: Peripheral Nerve Injuries (43)
Evidence codes: ISO sequence orthology

Genes annotated directly (5):
- Bdnf (brain derived neurotrophic factor): ISO PMID:19848245; ISO PMID:23190308
- Cacnb2 (calcium channel, voltage-dependent, beta 2 subunit): ISO PMID:22187436
- Cacnb3 (calcium channel, voltage-dependent, beta 3 subunit): ISO PMID:22187436
- Nefh (neurofilament, heavy polypeptide): treatment, ISO PMID:24269493
- Ptprz1 (protein tyrosine phosphatase receptor type Z, polypeptide 1): ISO PMID:9748513

Further genes annotated to more specific terms (42):
Il18, Ank3, Capn2, Il6, Hspa5, Nog, Procr, Irf5, Il6ra, Chl1, Ephb2, L1cam, Ngfr, Tnf, Nts, Chrna5, Dag1, Shh, Gh, Ccl2, Plau, Mmp3, Apoe, Ngf, Htr7,
Mir96, Serpinf1, Erbb2, Apoa4, Il1b, Reg3b, Ptgs2, Cblb, Hhip, Mmp7, Ager, Runx2, Trpa1, Ptgs1, Cbl, P2rx4, Kcnb1
